Glycine and Serine Metabolism in Desulfotomaculum geothermicum DSM 3669
Subsystem of EMBL GEMs Desulfotomaculum geothermicum DSM 3669, a genome-scale metabolic model of Desulfotomaculum geothermicum DSM 3669. It holds 6 reactions and 7 genes.
The model file names no subsystems; reactions are grouped by the subsystem or pathway that their identifiers have in BiGG, VMH, KEGG or MetaCyc, so a group may be only a fragment of its pathway.

reaction | equation | compartment | EC | gene rule | PMID
Phosphoglycerate dehydrogenase | 3-Phospho-D-glycerate + NAD+ → 3-Phosphohydroxypyruvate + H+ + NADH | cytosol | 1.1.1.95 | WP_092484432.1 or WP_092487414.1 | -
Phosphoserine transaminase | 3-Phosphohydroxypyruvate + L-Glutamate → 2-Oxoglutarate + O-Phospho-L-serine | cytosol | 2.6.1.52 | - | -
Phosphoserine phosphatase (L-serine) | H2O + O-Phospho-L-serine → Phosphate + L-Serine | cytosol | 3.1.3.3 | WP_092482089.1 or WP_092482255.1 | -
Glycine hydroxymethyltransferase, reversible | L-Serine + 5,6,7,8-Tetrahydrofolate ⇌ Glycine + H2O + 5,10-Methylenetetrahydrofolate | cytosol | 2.1.2.1 | WP_092481912.1 | -
Glycine C-acetyltransferase | Acetyl-CoA + Glycine ⇌ L-2-Amino-3-oxobutanoate + CoA | cytosol | 2.3.1.37 | WP_092481523.1 | -
L-serine deaminase | L-Serine → Ammonium + Pyruvate | cytosol | 4.3.1.19 | WP_092482938.1 | -

Genes: WP_092481912.1, WP_092481523.1, WP_092484432.1, WP_092487414.1, WP_092482089.1, WP_092482255.1, WP_092482938.1